A KEGG organism pathway
Organism: Pelolinea submarina (Prokaryotes > Bacteria > Chloroflexota > Pelolinea)
Projected from a reference pathway through KEGG orthologs, so not all of it need apply to this organism.

[Reaction sequence 1]
1) D-Glucose 1-phosphate => dTDP-glucose. dTTP + D-Glucose 1-phosphate <=> Diphosphate + dTDP-glucose (R02328, EC 2.7.7.24). Catalysed by glucose-1-phosphate thymidylyltransferase: Pelsub_P1500, Pelsub_P0248.
2) dTDP-glucose => dTDP-4-oxo-6-deoxy-D-glucose. dTDP-glucose <=> dTDP-4-oxo-6-deoxy-D-glucose + H2O (R06513, EC 4.2.1.46). Catalysed by dTDP-glucose 4,6-dehydratase: Pelsub_P1731, Pelsub_P1501.
3) dTDP-4-oxo-6-deoxy-D-glucose => dTDP-4-amino-4,6-dideoxy-D-galactose. dTDP-4-amino-4,6-dideoxy-D-galactose + 2-Oxoglutarate <=> dTDP-4-oxo-6-deoxy-D-glucose + L-Glutamate (R04438, EC 2.6.1.59). Catalysed by dTDP-4-amino-4,6-dideoxygalactose transaminase: Pelsub_P1496.
4) dTDP-4-amino-4,6-dideoxy-D-galactose => dTDP-4-acetamido-4,6-dideoxy-alpha-D-galactose. Acetyl-CoA + dTDP-4-amino-4,6-dideoxy-D-galactose <=> CoA + dTDP-4-acetamido-4,6-dideoxy-alpha-D-galactose (R10142, EC 2.3.1.210). Catalysed by dTDP-4-amino-4,6-dideoxy-D-galactose acyltransferase: Pelsub_P1085.

[Reaction sequence 2]
1) GDP-mannose => GDP-4-dehydro-6-deoxy-D-mannose. GDP-mannose <=> GDP-4-dehydro-6-deoxy-D-mannose + H2O (R00888, EC 4.2.1.47). Catalysed by GDPmannose 4,6-dehydratase: Pelsub_P2499.
2) GDP-4-dehydro-6-deoxy-D-mannose => GDP-L-fucose. GDP-L-fucose + NADP+ <=> GDP-4-dehydro-6-deoxy-D-mannose + NADPH + H+ (R05692, EC 1.1.1.271). Catalysed by GDP-L-fucose synthase: Pelsub_P2673.

[Reaction sequence 3]
1) UDP-N-acetyl-alpha-D-glucosamine <=> UDP-N-acetyl-D-mannosamine (R00420, EC 5.1.3.14). Catalysed by UDP-N-acetylglucosamine 2-epimerase (non-hydrolysing): Pelsub_P1082.
2) UDP-N-acetyl-D-mannosamine => UDP-N-acetyl-D-mannosaminouronate. UDP-N-acetyl-D-mannosamine + 2 NAD+ + H2O <=> UDP-N-acetyl-D-mannosaminouronate + 2 NADH + 2 H+ (R03317, EC 1.1.1.336). Catalysed by UDP-N-acetyl-D-mannosaminuronic acid dehydrogenase: Pelsub_P1083, Pelsub_P0632.

[Reaction sequence 4 (genes listed for only part of it)]
1) UDP-N-acetyl-alpha-D-glucosamine => UDP-N-acetyl-2-amino-2-deoxy-D-glucuronate. UDP-N-acetyl-alpha-D-glucosamine + 2 NAD+ + H2O <=> UDP-N-acetyl-2-amino-2-deoxy-D-glucuronate + 2 NADH + 2 H+ (R00421, EC 1.1.1.136). Catalysed by UDP-N-acetyl-D-glucosamine dehydrogenase: Pelsub_P0712.
2) UDP-N-acetyl-2-amino-2-deoxy-D-glucuronate => UDP-2-acetamido-2-deoxy-alpha-D-ribo-hex-3-uluronate. Reaction R10140. No gene is listed for this step.
3) UDP-2-acetamido-2-deoxy-alpha-D-ribo-hex-3-uluronate => UDP-2-acetamido-3-amino-2,3-dideoxy-alpha-D-glucuronate. Reaction R10141. No gene is listed for this step.
4) UDP-2-acetamido-3-amino-2,3-dideoxy-alpha-D-glucuronate => UDP-2,3-diacetamido-2,3-dideoxy-alpha-D-glucuronate. Acetyl-CoA + UDP-2-acetamido-3-amino-2,3-dideoxy-alpha-D-glucuronate <=> CoA + UDP-2,3-diacetamido-2,3-dideoxy-alpha-D-glucuronate (R10100, EC 2.3.1.201). Catalysed by UDP-2-acetamido-3-amino-2,3-dideoxy-glucuronate N-acetyltransferase: Pelsub_P0629.
5) UDP-2,3-diacetamido-2,3-dideoxy-alpha-D-glucuronate <=> UDP-2,3-diacetamido-2,3-dideoxy-alpha-D-mannuronate (R09600, EC 5.1.3.23). Catalysed by UDP-GlcNAc3NAcA epimerase: Pelsub_P0628.

[Reaction sequence 5 (genes listed for only part of it)]
1) D-Fructose 6-phosphate => D-Mannose 6-phosphate. D-Mannose 6-phosphate <=> D-Fructose 6-phosphate (R00772, EC 5.3.1.8). Catalysed by glucose/mannose-6-phosphate isomerase: Pelsub_P2435.
2) D-Mannose 6-phosphate => D-Mannose 1-phosphate. Reaction R01818. No gene is listed for this step.
3) D-Mannose 1-phosphate <=> GDP-mannose. GTP + D-Mannose 1-phosphate <=> Diphosphate + GDP-mannose (R00885, EC 2.7.7.13). Catalysed by mannose-1-phosphate guanylyltransferase: Pelsub_P1563.
4) GDP-mannose => GDP-4-dehydro-6-deoxy-D-mannose. Reaction R00888 (Pelsub_P2499), as in step 1 of reaction sequence 2.
5) GDP-4-dehydro-6-deoxy-D-mannose => GDP-4-amino-4,6-dideoxy-alpha-D-mannose. GDP-4-amino-4,6-dideoxy-alpha-D-mannose + 2-Oxoglutarate <=> GDP-4-dehydro-6-deoxy-D-mannose + L-Glutamate (R10460, EC 2.6.1.102). Catalysed by perosamine synthetase: Pelsub_P1117, Pelsub_P2709.

[Further reactions]
UDP-N-acetyl-alpha-D-glucosamine => UDP-2-acetamido-2,6-dideoxy-beta-L-arabino-hexos-4-ulose. UDP-N-acetyl-alpha-D-glucosamine <=> UDP-2-acetamido-2,6-dideoxy-beta-L-arabino-hexos-4-ulose + H2O (R09697, EC 4.2.1.115). Catalysed by UDP-N-acetylglucosamine 4,6-dehydratase: Pelsub_P2668.
UDP-glucose => UDP-glucuronate. UDP-glucose + H2O + 2 NAD+ <=> UDP-glucuronate + 2 NADH + 2 H+ (R00286, EC 1.1.1.22). Catalysed by UDPglucose 6-dehydrogenase: Pelsub_P1163.
N-Acetyl-D-mannosamine 6-phosphate <=> N-Acetylneuraminate 9-phosphate. N-Acetylneuraminate 9-phosphate + Orthophosphate <=> N-Acetyl-D-mannosamine 6-phosphate + Phosphoenolpyruvate + H2O (R04435, EC 2.5.1.56). Catalysed by N-acetylneuraminate synthase: Pelsub_P2657.
CDP-3,6-dideoxy-D-glucose <=> CDP-3,6-dideoxy-D-mannose (R04266, EC 5.1.3.10). Catalysed by CDP-paratose 2-epimerase: Pelsub_P1573.
dTDP-4-dehydro-beta-L-rhamnose => dTDP-L-rhamnose. dTDP-L-rhamnose + NADP+ <=> dTDP-4-dehydro-beta-L-rhamnose + NADPH + H+ (R02777, EC 1.1.1.133). Catalysed by dTDP-4-dehydrorhamnose reductase: Pelsub_P2667, Pelsub_P0240.
N-Acetyl-D-mannosamine => N-Acetylneuraminate. N-Acetylneuraminate + Orthophosphate <=> N-Acetyl-D-mannosamine + Phosphoenolpyruvate + H2O (R01804, EC 2.5.1.56). Catalysed by N-acetylneuraminate synthase: Pelsub_P2657.
N-Acetyl-alpha-D-glucosamine 1-phosphate => UDP-N-acetyl-alpha-D-glucosamine. UTP + N-Acetyl-alpha-D-glucosamine 1-phosphate <=> Diphosphate + UDP-N-acetyl-alpha-D-glucosamine (R00416, EC 2.7.7.23). Catalysed by bifunctional UDP-N-acetylglucosamine pyrophosphorylase / glucosamine-1-phosphate N-acetyltransferase: Pelsub_P0572.

[Other genes on the map]
Pelsub_P2676: UDP-glucose 4-epimerase [K01784; EC 5.1.3.2]
Pelsub_P0281: UDP-glucose 4-epimerase [K01784; EC 5.1.3.2]
Pelsub_P0351: UDP-glucose 4-epimerase [K01784; EC 5.1.3.2]
Pelsub_P0711: hypothetical protein [K08679; EC 5.1.3.6]

[Compounds on the reference map, across all species]
UDP-glucose; UDP-N-acetyl-alpha-D-glucosamine; UDP-alpha-D-galactose; D-Fructose 6-phosphate; GDP-mannose; D-Glucose 1-phosphate; CMP-N-acetylneuraminate; UDP-glucuronate; UDP-N-acetyl-D-galactosamine; N-Acetylneuraminate; D-Mannose 6-phosphate; GDP-L-fucose; CDP-glucose; UDP-D-galacturonate; D-Mannose 1-phosphate; N-Acetyl-D-mannosamine; dTDP-4-dehydro-beta-L-rhamnose; dTDP-glucose; UDP-N-acetyl-D-mannosamine; CDP-4-dehydro-6-deoxy-D-glucose; GDP-4-dehydro-6-deoxy-D-mannose; CDP-abequose; UDP-L-iduronate; GDP-6-deoxy-D-talose; GDP-6-deoxy-D-mannose; dTDP-6-deoxy-beta-L-talose; dTDP-L-rhamnose; CDP-3,6-dideoxy-D-glucose; CDP-3,6-dideoxy-D-mannose; UDP-alpha-D-galactofuranose; dTDP-4-amino-4,6-dideoxy-D-glucose; CDP-4-dehydro-3,6-dideoxy-D-glucose; dTDP-4-amino-4,6-dideoxy-D-galactose; N-Acetyl-alpha-D-glucosamine 1-phosphate; UDP-N-acetyl-2-amino-2-deoxy-D-glucuronate; UDP-2-acetamido-4-dehydro-2,6-dideoxyglucose; UDP-2-acetamido-4-amino-2,4,6-trideoxy-alpha-D-glucose; dTDP-4-acetamido-4,6-dideoxy-D-glucose; UDP-N-acetyl-D-mannosaminouronate; dTDP-D-fucose; dTDP-4-oxo-6-deoxy-D-glucose; dTDP-3-oxo-6-deoxy-D-glucose; dTDP-3-amino-3,6-dideoxy-D-glucose; UDP-N-acetyl-D-galactosaminuronic acid; CDP-4-dehydro-3,6-dideoxy-D-glucose epimer; CDP-ascarylose; UDP-2,3-diacetamido-2,3-dideoxy-alpha-D-glucuronate; UDP-2,3-diacetamido-2,3-dideoxy-alpha-D-mannuronate; UDP-2-acetamido-2,6-dideoxy-beta-L-arabino-hexos-4-ulose; dTDP-3-amino-3,6-dideoxy-alpha-D-galactopyranose; dTDP-3-dehydro-6-deoxy-alpha-D-galactopyranose; UDP-4-amino-4,6-dideoxy-N-acetyl-beta-L-altrosamine; UDP-2,4-bis(acetamido)-2,4,6-trideoxy-beta-L-altropyranose; 2,4-Bis(acetamido)-2,4,6-trideoxy-beta-L-altropyranose; Pseudaminic acid; CMP-pseudaminic acid; dTDP-3-acetamido-3,6-dideoxy-alpha-D-galactopyranose; UDP-2-acetamido-3-amino-2,3-dideoxy-alpha-D-glucuronate; UDP-2-acetamido-2-deoxy-alpha-D-ribo-hex-3-uluronate; dTDP-4-acetamido-4,6-dideoxy-alpha-D-galactose; GDP-4-dehydro-3,6-dideoxy-alpha-D-mannose; GDP-beta-L-colitose; GDP-4-amino-4,6-dideoxy-alpha-D-mannose; GDP-4-acetamido-4,6-dideoxy-alpha-D-mannose; dTDP-alpha-D-fucofuranose; UDP-2-acetamido-2,6-dideoxy-beta-L-talose; UDP-2-acetamido-2,6-dideoxy-beta-L-lyxo-4-hexulose; UDP-N-acetyl-beta-L-fucosamine; UDP-2-acetamido-2-deoxy-alpha-D-galacturonamide; UDP-2,3-dideoxy-2-acetamido-3-acetamidino-alpha-D-mannuronic acid; UDP-2-acetamido-4-(D-alanylamino)-2,4,6-trideoxy-alpha-D-glucopyranose; UDP-2-acetamido-4-(D-alanylamino)-2,4,6-trideoxy-alpha-D-mannopyranose; 2-Acetamido-4-(D-alanylamino)-2,4,6-trideoxy-D-mannopyranose; 5-N-Acetyl-7-N-(D-alanyl)-legionaminic acid; CMP-5-N-acetyl-7-N-(D-alanyl)-legionaminic acid; UDP-2,4-diacetamido-2,4,6-trideoxy-beta-L-idose; UDP-2,4-diacetamido-2,4,6-trideoxy-beta-L-gulose; 2,4-Diacetamido-2,4,6-trideoxy-beta-L-gulose; 5,7-Diacetamido-3,5,7,9-tetradeoxy-L-glycero-D-galacto-non-2-ulosonic acid; CMP-5,7-diacetamido-3,5,7,9-tetradeoxy-L-glycero-D-galacto-non-2-ulosonic acid; dTDP-3-acetamido-3,6-dideoxy-alpha-D-glucose; UDP-2-acetamido-2,6-dideoxy-beta-L-mannose; UDP-2-acetamido-2,6-dideoxy-beta-L-glucose; UDP-2-acetamido-2,6-dideoxy-alpha-D-galactose; UDP-2-acetamido-2,6-dideoxy-alpha-D-glucose; UDP-2,6-dideoxy-2-acetamidino-beta-L-galactose; UDP-4-amino-4,6-dideoxy-N-acetyl-beta-L-idosamine; GDP-N-formyl-alpha-D-perosamine; UDP-2-acetamido-4-amino-2,4,6-trideoxy-D-galactose; UDP-2-acetamido-2-deoxy-L-altruronic acid

The pathway described above: O-Antigen nucleotide sugar biosynthesis - Pelolinea submarina
KEGG pathway psub00541
Class: Metabolism > Glycan biosynthesis and metabolism

The O-antigen is a repetitive glycan polymer with a repeat unit of two to six sugar residues, and comprises the outermost and immunogenic domain of the lipopolysaccharide (map00540). Most of the sugar residues are derived from nucleotide sugars and the genes for their biosynthesis seem to be well conserved among Gram-negative bacterial species. They include UDP-sugars synthesized from Glc-1P via UDP-Glc or from GlcNAc-1P via UDP-GlcNAc, GDP-sugars synthesized from Fru-6P via GDP-Man, and dTDP-sugars and CDP-sugars synthesized from Glc-1P via dTDP-Glc and CDP-Glc, respectively. CMP-sugars are also synthesized from UDP-GlcNAc. The O-antigen nucleotide sugar biosynthesis genes often form gene clusters with glycosyltransferase genes and other processing genes such as for translocation and polymerization.

[Modules complete in this genome]
GDP-L-Fuc biosynthesis, GDP-Man => GDP-L-Fuc (M01016)
UDP-ManNAcA biosynthesis, UDP-GlcNAc => UDP-ManNAcA (M01014)
dTDP-D-Fuc4NAc biosynthesis, Glc-1P => dTDP-D-Fuc4NAc (M01025)

[Related pathways]
Amino sugar and nucleotide sugar metabolism
